Pathway: Lysine degradation - Streptomyces glaucescens
KEGG pathway sgu00310
Organism: Streptomyces glaucescens (Prokaryotes > Bacteria > Actinomycetota > Streptomyces)
Projected from a reference pathway through KEGG orthologs, so not all of it need apply to this organism.
Class: Metabolism > Amino acid metabolism

[Lysine degradation, bacteria, L-lysine => glutarate => succinate/acetyl-CoA (module M00957, partly present)]
1) L-Lysine => 5-Aminopentanamide. L-Lysine + Oxygen <=> 5-Aminopentanamide + CO2 + H2O (R00449, EC 1.13.12.2). Catalysed by lysine 2-monooxygenase: SGLAU_05850.
2) 5-Aminopentanamide => 5-Aminopentanoate. 5-Aminopentanamide + H2O <=> 5-Aminopentanoate + Ammonia (R02273, EC 3.5.1.30). Catalysed by 5-aminopentanamidase: SGLAU_05855.
3) 5-Aminopentanoate <=> 5-Oxopentanoate. 5-Aminopentanoate + 2-Oxoglutarate <=> 5-Oxopentanoate + L-Glutamate (R02274, EC 2.6.1.48). Catalysed by 4-aminobutyrate aminotransferase / (S)-3-amino-2-methylpropionate transaminase / 5-aminovalerate transaminase: gabT (SGLAU_24430).
4) 5-Oxopentanoate <=> Glutarate. 5-Oxopentanoate + NAD+ + H2O <=> Glutarate + NADH + H+ (R02401, EC 1.2.1.20). Catalysed by succinate-semialdehyde dehydrogenase / glutarate-semialdehyde dehydrogenase: gabD1 (SGLAU_04810), SGLAU_20545.
5) Glutarate + 2-Oxoglutarate => (S)-2-Hydroxyglutarate + Succinate. Reaction R12216. No gene is listed for this step.
6) (S)-2-Hydroxyglutarate => 2-Oxoglutarate. (S)-2-Hydroxyglutarate + Quinone <=> 2-Oxoglutarate + Hydroquinone (R12217, EC 1.1.5.13). Catalysed by (S)-2-hydroxyglutarate dehydrogenase: SGLAU_16150.
7) From the product of step 4: Glutarate => Glutaryl-CoA. Reaction R13035. No gene is listed for this step.
8) Glutaryl-CoA => Crotonoyl-CoA. Glutaryl-CoA + Electron-transferring flavoprotein <=> Crotonoyl-CoA + Reduced electron-transferring flavoprotein + CO2 (R02488, EC 1.3.8.6). Catalysed by glutaryl-CoA dehydrogenase: SGLAU_07725.
9) Crotonoyl-CoA => (S)-3-Hydroxybutanoyl-CoA. (S)-3-Hydroxybutanoyl-CoA <=> Crotonoyl-CoA + H2O (R03026, EC 4.2.1.17). Catalysed by enoyl-CoA hydratase: SGLAU_23430; 3-hydroxyacyl-CoA dehydrogenase / enoyl-CoA hydratase / 3-hydroxybutyryl-CoA epimerase: SGLAU_28150.
10) (S)-3-Hydroxybutanoyl-CoA <=> Acetoacetyl-CoA. (S)-3-Hydroxybutanoyl-CoA + NAD+ <=> Acetoacetyl-CoA + NADH + H+ (R01975, EC 1.1.1.35). Catalysed by 3-hydroxyacyl-CoA dehydrogenase / enoyl-CoA hydratase / 3-hydroxybutyryl-CoA epimerase: SGLAU_28150.
11) Acetoacetyl-CoA => Acetyl-CoA. 2 Acetyl-CoA <=> CoA + Acetoacetyl-CoA (R00238, EC 2.3.1.9). Catalysed by acetyl-CoA C-acetyltransferase: SGLAU_14025, fadA (SGLAU_28145), SGLAU_23190.

[Further reactions]
* Enzyme N6-(dihydrolipoyl)lysine => Enzyme N6-(lipoyl)lysine. Enzyme N6-(dihydrolipoyl)lysine + NAD+ <=> Enzyme N6-(lipoyl)lysine + NADH + H+ (R07618, EC 1.8.1.4). Catalysed by dihydrolipoyl dehydrogenase: lpdC (SGLAU_27175), SGLAU_09950.
* Cadaverine => 5-Aminopentanal. Cadaverine + 2-Oxoglutarate <=> 5-Aminopentanal + L-Glutamate (R12214, EC 2.6.1.82). Catalysed by putrescine aminotransferase: SGLAU_31470.
* 4-Trimethylammoniobutanal => 4-Trimethylammoniobutanoate. 4-Trimethylammoniobutanal + NAD+ + H2O <=> 4-Trimethylammoniobutanoate + NADH + H+ (R03283, EC 1.2.1.3). Catalysed by aldehyde dehydrogenase (NAD+): dhaS (SGLAU_07480), SGLAU_21165, SGLAU_18730.
